Riboflavin metabolism - Corynebacterium resistens
KEGG pathway crd00740
Organism: Corynebacterium resistens (Prokaryotes > Bacteria > Actinomycetota > Corynebacterium)
Genes are placed on KEGG's reference pathway by orthology. The organism may not use every step.
Class: Metabolism > Metabolism of cofactors and vitamins

Riboflavin biosynthesis, plants and bacteria, GTP => riboflavin/FMN/FAD (module M00125, partly present):
1. GTP => 2,5-Diamino-6-(5-phospho-D-ribosylamino)pyrimidin-4(3H)-one. GTP + 4 H2O <=> Formate + 2,5-Diamino-6-(5-phospho-D-ribosylamino)pyrimidin-4(3H)-one + 2 Orthophosphate (R00425, EC 3.5.4.25). Catalysed by 3,4-dihydroxy 2-butanone 4-phosphate synthase / GTP cyclohydrolase II: ribA (CRES_1089).
2. 2,5-Diamino-6-(5-phospho-D-ribosylamino)pyrimidin-4(3H)-one => 5-Amino-6-(5'-phosphoribosylamino)uracil. 2,5-Diamino-6-(5-phospho-D-ribosylamino)pyrimidin-4(3H)-one + H2O <=> 5-Amino-6-(5'-phosphoribosylamino)uracil + Ammonia (R03459, EC 3.5.4.26). Catalysed by diaminohydroxyphosphoribosylaminopyrimidine deaminase / 5-amino-6-(5-phosphoribosylamino)uracil reductase: ribD (CRES_1091).
3. 5-Amino-6-(5'-phosphoribosylamino)uracil => 5-Amino-6-(5'-phospho-D-ribitylamino)uracil. 5-Amino-6-(5'-phospho-D-ribitylamino)uracil + NADP+ <=> 5-Amino-6-(5'-phosphoribosylamino)uracil + NADPH + H+ (R03458, EC 1.1.1.193). Catalysed by diaminohydroxyphosphoribosylaminopyrimidine deaminase / 5-amino-6-(5-phosphoribosylamino)uracil reductase: ribD.
4. 5-Amino-6-(5'-phospho-D-ribitylamino)uracil => 5-Amino-6-(1-D-ribitylamino)uracil. Reaction R07280. No gene is listed for this step.
5. New starting compound: D-Ribulose 5-phosphate => L-3,4-Dihydroxybutan-2-one 4-phosphate. D-Ribulose 5-phosphate <=> L-3,4-Dihydroxybutan-2-one 4-phosphate + Formate (R07281, EC 4.1.99.12). Catalysed by 3,4-dihydroxy 2-butanone 4-phosphate synthase: ribB (CRES_2002); 3,4-dihydroxy 2-butanone 4-phosphate synthase / GTP cyclohydrolase II: ribA.
6. 5-Amino-6-(1-D-ribitylamino)uracil + L-3,4-Dihydroxybutan-2-one 4-phosphate => 6,7-Dimethyl-8-(D-ribityl)lumazine. 5-Amino-6-(1-D-ribitylamino)uracil + L-3,4-Dihydroxybutan-2-one 4-phosphate <=> 6,7-Dimethyl-8-(D-ribityl)lumazine + 2 H2O + Orthophosphate (R04457, EC 2.5.1.78). Catalysed by 6,7-dimethyl-8-ribityllumazine synthase: ribH (CRES_1088).
7. 6,7-Dimethyl-8-(D-ribityl)lumazine => Riboflavin. 2 6,7-Dimethyl-8-(D-ribityl)lumazine <=> Riboflavin + 5-Amino-6-(1-D-ribitylamino)uracil (R00066, EC 2.5.1.9). Catalysed by riboflavin synthase: ribC (CRES_1090).
8. Riboflavin => FMN. ATP + Riboflavin <=> ADP + FMN (R00549, EC 2.7.1.26). Catalysed by riboflavin kinase / FMN adenylyltransferase: ribF (CRES_1229).
9. FMN => FAD. ATP + FMN <=> Diphosphate + FAD (R00161, EC 2.7.7.2). Catalysed by riboflavin kinase / FMN adenylyltransferase: ribF.

Further reactions:
- FMN => Reduced FMN. Reduced FMN + NADP+ <=> FMN + NADPH + H+ (R05706, EC 1.5.1.38). Catalysed by FMN reductase: CRES_0356.
